A KEGG organism pathway
Organism: Halomonas campaniensis (Prokaryotes > Bacteria > other Gammaproteobacteria > Halomonas)
The steps and any description are KEGG's general ones. This genome's genes are matched to them by orthology.

## Interactions and regulation (reference wiring, genes placed by orthology)
  Key: -> activation, -| inhibition, => induced expression, =| repressed expression, --- binding, -+- dissociation, ..> indirect effect, -/- lost interaction, ... state change.
  FF32_01370 [acrA]/FF32_11060 [acrA]/FF32_11905 [acrA] --- FF32_01375 [acrB]/FF32_11065 [acrB]/FF32_11900 [acrB]
  the complex of FF32_01370 [acrA]/FF32_11060 [acrA]/FF32_11905 [acrA] + FF32_01375 [acrB]/FF32_11065 [acrB]/FF32_11900 [acrB] --- FF32_02600 [tolC]/FF32_11055 [tolC]
  FF32_08870 [lpxA] -> KDO2-lipid A

## Genes
  FF32_11115: phosphoethanolamine transferase [K03760; EC 2.7.8.43]
  FF32_17810: N-acetylmuramoyl-L-alanine amidase [K01448; EC 3.5.1.28]
  FF32_17090: serine peptidase [K04771; EC 3.4.21.107]
  FF32_05570: DSBA oxidoreductase [K03673; EC 1.8.4.15]
  FF32_01370: RND transporter [K03585]
  FF32_11060: secretion protein HlyD [K03585]
  FF32_11905: secretion protein HlyD [K03585]
  FF32_01375: acriflavin resistance protein [K18138]
  FF32_11065: RND transporter [K18138]
  FF32_11900: multidrug transporter AcrB [K18138]
  FF32_02600: transporter [K12340]
  FF32_11055: type I secretion protein TolC [K12340]
  FF32_08870: UDP-N-acetylglucosamine acyltransferase [K00677; EC 2.3.1.129]

Name of this pathway: Cationic antimicrobial peptide (CAMP) resistance - Halomonas campaniensis
KEGG pathway hcs01503
Class: Human Diseases > Drug resistance: antimicrobial
